# Coenzyme metabolism > tetrapyrrol biosynthesis > 5-aminolevulinic acid formation > glutamyl-tRNA reductase

Organism: Avicennia marina
Source: MapMan bin assignment (PLAZA 5.0)

Genes assigned to this bin (3):
- MSTRG.16643
- MSTRG.20248
- MSTRG.22187

Identifier: 7.12.1.2
Parent bin: Coenzyme metabolism > tetrapyrrol biosynthesis > 5-aminolevulinic acid formation
